# D-Amino acid metabolism - Pseudomonas bambusae
KEGG pathway pbab00470
Organism: Pseudomonas bambusae (Prokaryotes > Bacteria > other Gammaproteobacteria > Pseudomonas)
Derived from the reference map by orthology, which does not show that the pathway is active here.
Only part of this genome's gene assignments is listed here.
Class: Metabolism > Metabolism of other amino acids

Reactions
* L-Alanine <=> D-Alanine (R00401, EC 5.1.1.1). Catalysed by alanine racemase: alr (AAEO81_00045).
* D-Alanine => D-Alanyl-D-alanine. ATP + 2 D-Alanine <=> ADP + Orthophosphate + D-Alanyl-D-alanine (R01150, EC 6.3.2.4). Catalysed by D-alanine-D-alanine ligase: ddlA (AAEO81_24480).
* D-Glutamine => D-Glutamate. D-Glutamine + H2O <=> D-Glutamate + Ammonia (R01579, EC 3.5.1.2). Catalysed by glutaminase: glsB (AAEO81_08150).
* D-Glutamate => UDP-N-acetylmuramoyl-L-alanyl-D-glutamate. ATP + UDP-N-acetylmuramoyl-L-alanine + D-Glutamate <=> ADP + Orthophosphate + UDP-N-acetylmuramoyl-L-alanyl-D-glutamate (R02783, EC 6.3.2.9). Catalysed by UDP-N-acetylmuramoylalanine--D-glutamate ligase: murD (AAEO81_06235).
* L-Glutamate <=> D-Glutamate (R00260, EC 5.1.1.3). Catalysed by glutamate racemase: murI (AAEO81_04990).
* meso-2,6-Diaminoheptanedioate => L-Lysine. meso-2,6-Diaminoheptanedioate <=> L-Lysine + CO2 (R00451, EC 4.1.1.20). Catalysed by diaminopimelate decarboxylase: lysA (AAEO81_29990).
